Organism: Fragaria x ananassa
Source: PlantRegMap
Method: promoter scan with the factor's binding motif, no further support

Genes with the motif in their promoter (236):
FANhyb_icon00000083_a.1.g00001.1, FANhyb_icon00000210_a.1.g00001.1, FANhyb_icon00000233_a.1.g00001.1, FANhyb_icon00000305_a.1.g00001.1, FANhyb_icon00000368_a.1.g00001.1, FANhyb_icon00000379_a.1.g00001.1, FANhyb_icon00000417_a.1.g00001.1, FANhyb_icon00000436_a.1.g00001.1, FANhyb_icon00000701_a.1.g00001.1, FANhyb_icon00000761_a.1.g00001.1, FANhyb_icon00000934_a.1.g00001.1, FANhyb_icon00001147_a.1.g00001.1, FANhyb_icon00001917_a.1.g00001.1, FANhyb_icon00002055_a.1.g00001.1, FANhyb_icon00002257_a.1.g00001.1, FANhyb_icon00002276_a.1.g00001.1, FANhyb_icon00002918_a.1.g00001.1, FANhyb_icon00002980_a.1.g00001.1, FANhyb_icon00003241_a.1.g00001.1, FANhyb_icon00003295_a.1.g00001.1, FANhyb_icon00003536_a.1.g00001.1, FANhyb_icon00003581_a.1.g00001.1, FANhyb_icon00003776_a.1.g00001.1, FANhyb_icon00003786_a.1.g00001.1, FANhyb_icon00003832_a.1.g00001.1,
FANhyb_icon00003936_a.1.g00001.1, FANhyb_icon00004023_a.1.g00001.1, FANhyb_icon00004233_a.1.g00001.1, FANhyb_icon00004964_a.1.g00001.1, FANhyb_icon00006116_a.1.g00001.1, FANhyb_icon00006184_a.1.g00001.1, FANhyb_icon00006879_a.1.g00001.1, FANhyb_icon00006917_a.1.g00001.1, FANhyb_icon00007053_a.1.g00001.1, FANhyb_icon00007296_a.1.g00001.1, FANhyb_icon00007805_a.1.g00001.1, FANhyb_icon00008115_a.1.g00001.1, FANhyb_icon00008453_a.1.g00001.1, FANhyb_icon00008648_a.1.g00001.1, FANhyb_icon00008959_a.1.g00001.1, FANhyb_icon00009778_a.1.g00001.1, FANhyb_icon00009897_a.1.g00001.1, FANhyb_icon00010152_a.1.g00001.1, FANhyb_icon00010163_a.1.g00001.1, FANhyb_icon00010279_a.1.g00001.1, FANhyb_icon00010605_a.1.g00001.1, FANhyb_icon00011021_a.1.g00001.1, FANhyb_icon00011088_a.1.g00001.1, FANhyb_icon00011664_a.1.g00001.1, FANhyb_icon00012809_a.1.g00001.1,
FANhyb_icon00013544_a.1.g00001.1, FANhyb_icon00015220_a.1.g00001.1, FANhyb_icon00015839_a.1.g00001.1, FANhyb_icon00016007_a.1.g00001.1, FANhyb_icon00016707_a.1.g00001.1, FANhyb_icon00017319_a.1.g00001.1, FANhyb_icon00017495_a.1.g00001.1, FANhyb_icon00018713_a.1.g00001.1, FANhyb_icon00019965_a.1.g00001.1, FANhyb_icon00020485_a.1.g00001.1, FANhyb_icon00021558_a.1.g00001.1, FANhyb_icon00022274_a.1.g00001.1, FANhyb_icon00024356_a.1.g00001.1, FANhyb_icon00024866_a.1.g00001.1, FANhyb_icon00025393_a.1.g00001.1, FANhyb_icon00025393_a.1.g00002.1, FANhyb_icon00026133_a.1.g00001.1, FANhyb_icon00028050_a.1.g00001.1, FANhyb_icon00028157_a.1.g00001.1, FANhyb_icon00029175_a.1.g00001.1, FANhyb_icon00031983_a.1.g00001.1, FANhyb_icon00032842_a.1.g00001.1, FANhyb_icon00033499_a.1.g00001.1, FANhyb_icon00034161_a.1.g00001.1, FANhyb_icon00035464_a.1.g00001.1,
FANhyb_icon00035871_a.1.g00001.1, FANhyb_icon00037124_a.1.g00001.1, FANhyb_icon00038041_a.1.g00001.1, FANhyb_icon00039049_a.1.g00001.1, FANhyb_icon00039881_a.1.g00001.1, FANhyb_icon00041936_a.1.g00001.1, FANhyb_icon00044114_a.1.g00001.1, FANhyb_icon00046470_a.1.g00001.1, FANhyb_icon00047275_a.1.g00001.1, FANhyb_icon00047959_a.1.g00001.1, FANhyb_icon16390323_o.1.g00001.1, FANhyb_icon16802303_o.1.g00001.1, FANhyb_icon18621771_s.1.g00001.1, FANhyb_icon18681953_r.1.g00001.1, FANhyb_icon18969779_o.1.g00001.1, FANhyb_icon19215787_s.1.g00001.1, FANhyb_icon19233179_r.1.g00001.1, FANhyb_icon19249421_s.1.g00001.1, FANhyb_icon19558821_s.1.g00001.1, FANhyb_icon19919397_s.1.g00001.1, FANhyb_icon19943479_s.1.g00001.1, FANhyb_icon19970241_s.1.g00001.1, FANhyb_icon20125283_s.1.g00001.1, FANhyb_icon20142339_s.1.g00001.1, FANhyb_icon20245209_s.1.g00001.1,
FANhyb_icon20270137_s.1.g00001.1, FANhyb_icon20582044_s.1.g00001.1, FANhyb_iscf00146586_s.1.g00001.1, FANhyb_iscf00278786_s.1.g00001.1, FANhyb_rscf00000004.1.g00007.1, FANhyb_rscf00000008.1.g00050.1, FANhyb_rscf00000009.1.g00018.1, FANhyb_rscf00000020.1.g00011.1, FANhyb_rscf00000020.1.g00012.1, FANhyb_rscf00000020.1.g00014.1, FANhyb_rscf00000020.1.g00015.1, FANhyb_rscf00000025.1.g00009.1, FANhyb_rscf00000028.1.g00010.1, FANhyb_rscf00000028.1.g00011.1, FANhyb_rscf00000038.1.g00009.1, FANhyb_rscf00000047.1.g00018.1, FANhyb_rscf00000048.1.g00019.1, FANhyb_rscf00000061.1.g00006.1, FANhyb_rscf00000077.1.g00021.1, FANhyb_rscf00000079.1.g00015.1, FANhyb_rscf00000094.1.g00018.1, FANhyb_rscf00000102.1.g00007.1, FANhyb_rscf00000103.1.g00017.1, FANhyb_rscf00000111.1.g00012.1, FANhyb_rscf00000115.1.g00014.1,
FANhyb_rscf00000119.1.g00015.1, FANhyb_rscf00000119.1.g00016.1, FANhyb_rscf00000122.1.g00006.1, FANhyb_rscf00000129.1.g00017.1, FANhyb_rscf00000143.1.g00008.1, FANhyb_rscf00000147.1.g00004.1, FANhyb_rscf00000156.1.g00003.1, FANhyb_rscf00000171.1.g00005.1, FANhyb_rscf00000171.1.g00006.1, FANhyb_rscf00000186.1.g00012.1, FANhyb_rscf00000217.1.g00001.1, FANhyb_rscf00000234.1.g00013.1, FANhyb_rscf00000248.1.g00010.1, FANhyb_rscf00000249.1.g00003.1, FANhyb_rscf00000288.1.g00005.1, FANhyb_rscf00000293.1.g00009.1, FANhyb_rscf00000302.1.g00004.1, FANhyb_rscf00000335.1.g00001.1, FANhyb_rscf00000335.1.g00004.1, FANhyb_rscf00000336.1.g00007.1, FANhyb_rscf00000342.1.g00004.1, FANhyb_rscf00000362.1.g00011.1, FANhyb_rscf00000364.1.g00003.1, FANhyb_rscf00000368.1.g00007.1, FANhyb_rscf00000370.1.g00008.1,
FANhyb_rscf00000423.1.g00010.1, FANhyb_rscf00000430.1.g00003.1, FANhyb_rscf00000437.1.g00010.1, FANhyb_rscf00000445.1.g00007.1, FANhyb_rscf00000451.1.g00003.1, FANhyb_rscf00000492.1.g00005.1, FANhyb_rscf00000580.1.g00005.1, FANhyb_rscf00000593.1.g00001.1, FANhyb_rscf00000593.1.g00006.1, FANhyb_rscf00000624.1.g00007.1, FANhyb_rscf00000643.1.g00004.1, FANhyb_rscf00000647.1.g00004.1, FANhyb_rscf00000647.1.g00005.1, FANhyb_rscf00000649.1.g00006.1, FANhyb_rscf00000653.1.g00006.1, FANhyb_rscf00000684.1.g00008.1, FANhyb_rscf00000697.1.g00007.1, FANhyb_rscf00000714.1.g00009.1, FANhyb_rscf00000739.1.g00003.1, FANhyb_rscf00000743.1.g00006.1, FANhyb_rscf00000761.1.g00006.1, FANhyb_rscf00000764.1.g00001.1, FANhyb_rscf00000779.1.g00007.1, FANhyb_rscf00000809.1.g00009.1, FANhyb_rscf00000825.1.g00004.1,
FANhyb_rscf00000873.1.g00001.1, FANhyb_rscf00000892.1.g00001.1, FANhyb_rscf00000915.1.g00001.1, FANhyb_rscf00000919.1.g00002.1, FANhyb_rscf00000944.1.g00001.1, FANhyb_rscf00001004.1.g00004.1, FANhyb_rscf00001007.1.g00005.1, FANhyb_rscf00001017.1.g00004.1, FANhyb_rscf00001026.1.g00002.1, FANhyb_rscf00001036.1.g00004.1, FANhyb_rscf00001037.1.g00004.1, FANhyb_rscf00001079.1.g00004.1, FANhyb_rscf00001080.1.g00004.1, FANhyb_rscf00001146.1.g00001.1, FANhyb_rscf00001149.1.g00005.1, FANhyb_rscf00001175.1.g00004.1, FANhyb_rscf00001297.1.g00001.1, FANhyb_rscf00001313.1.g00003.1, FANhyb_rscf00001487.1.g00002.1, FANhyb_rscf00001509.1.g00001.1, FANhyb_rscf00001555.1.g00002.1, FANhyb_rscf00001580.1.g00002.1, FANhyb_rscf00001595.1.g00001.1, FANhyb_rscf00001655.1.g00004.1, FANhyb_rscf00001766.1.g00002.1,
FANhyb_rscf00001965.1.g00002.1, FANhyb_rscf00002082.1.g00003.1, FANhyb_rscf00002143.1.g00001.1, FANhyb_rscf00002149.1.g00002.1, FANhyb_rscf00002477.1.g00003.1, FANhyb_rscf00002504.1.g00001.1, FANhyb_rscf00002611.1.g00001.1, FANhyb_rscf00002651.1.g00001.1, FANhyb_rscf00003076.1.g00001.1, FANhyb_rscf00003140.1.g00001.1, FANhyb_rscf00003302.1.g00002.1, FANhyb_rscf00003310.1.g00001.1, FANhyb_rscf00003433.1.g00001.1, FANhyb_rscf00003574.1.g00002.1, FANhyb_rscf00003912.1.g00001.1, FANhyb_rscf00004159.1.g00001.1, FANhyb_rscf00004461.1.g00001.1, FANhyb_rscf00004664.1.g00001.1, FANhyb_rscf00004804.1.g00001.1, FANhyb_rscf00004847.1.g00001.1, FANhyb_rscf00004999.1.g00001.1, FANhyb_rscf00005049.1.g00001.1, FANhyb_rscf00005064.1.g00001.1, FANhyb_rscf00005306.1.g00001.1, FANhyb_rscf00005510.1.g00001.1,
FANhyb_rscf00005584.1.g00001.1, FANhyb_rscf00005867.1.g00001.1, FANhyb_rscf00005966.1.g00001.1, FANhyb_rscf00006068.1.g00001.1, FANhyb_rscf00006106.1.g00001.1, FANhyb_rscf00006286.1.g00001.1, FANhyb_rscf00006442.1.g00001.1, FANhyb_rscf00006487.1.g00001.1, FANhyb_rscf00006876.1.g00001.1, FANhyb_rscf00007047.1.g00001.1, FANhyb_rscf00007407.1.g00001.1

Regulon: FANhyb_rscf00000485.1.g00001.1 targets
